Ubiquinone biosynthesis in Aquarana catesbeiana

Class: Cofactor biosynthesis. Proteins placed by automatic annotation (unreviewed entries).

Member: 3-demethoxyubiquinol 3-hydroxylase (EC 1.14.99.60). Genes: COQ7 (C1C3K6)
  a 5-methoxy-2-methyl-3-(all-trans-polyprenyl)benzene-1,4-diol + AH2 + O2 = a 3-demethylubiquinol + A + H2O [RHEA:50908]
Member: 2-methoxy-6-polyprenylphenol 4-hydroxylase (EC 1.14.15.46); 4-hydroxy-3-polyprenylbenzoate 5-hydroxylase (EC 1.14.15.45). Genes: COQ6 (AB205_0109630, A0A2G9RSW1)
  a 2-methoxy-6-(all-trans-polyprenyl)phenol + 2 reduced [2Fe-2S]-[ferredoxin] + O2 + 2 H(+) = a 2-methoxy-6-(all-trans-polyprenyl)benzene-1,4-diol + 2 oxidized [2Fe-2S]-[ferredoxin] + H2O [RHEA:81183]
  a 4-hydroxy-3-(all-trans-polyprenyl)benzoate + 2 reduced [2Fe-2S]-[ferredoxin] + O2 + 2 H(+) = a 3,4-dihydroxy-5-(all-trans-polyprenyl)benzoate + 2 oxidized [2Fe-2S]-[ferredoxin] + H2O [RHEA:81195]
Member: 4-hydroxy-3-polyprenylbenzoate 5-hydroxylase (EC 1.14.15.45); 2-methoxy-6-polyprenylphenol 4-hydroxylase (EC 1.14.15.46). Genes: COQ6 (AB205_0109630, A0A2G9RQZ4)
  a 4-hydroxy-3-(all-trans-polyprenyl)benzoate + 2 reduced [2Fe-2S]-[ferredoxin] + O2 + 2 H(+) = a 3,4-dihydroxy-5-(all-trans-polyprenyl)benzoate + 2 oxidized [2Fe-2S]-[ferredoxin] + H2O [RHEA:81195]
  a 2-methoxy-6-(all-trans-polyprenyl)phenol + 2 reduced [2Fe-2S]-[ferredoxin] + O2 + 2 H(+) = a 2-methoxy-6-(all-trans-polyprenyl)benzene-1,4-diol + 2 oxidized [2Fe-2S]-[ferredoxin] + H2O [RHEA:81183]
